# One carbon pool by folate - Argentina anserina (silverweed cinquefoil)
KEGG pathway aans00670
Organism: Argentina anserina (silverweed cinquefoil) (Eukaryotes > Plants > Eudicots > Rose family)
Derived from the reference map by orthology, which does not show that the pathway is active here.
Only part of this genome's gene assignments is listed here.
Class: Metabolism > Metabolism of cofactors and vitamins

[Reactions]
  10-Formyltetrahydrofolate <=> Tetrahydrofolate. Tetrahydrofolate + Formate + ATP <=> ADP + Orthophosphate + 10-Formyltetrahydrofolate (R00943, EC 6.3.4.3). Catalysed by formate--tetrahydrofolate ligase: 126789335.
  Betaine aldehyde => Betaine. Betaine aldehyde + NAD+ + H2O <=> Betaine + NADH + 2 H+ (R02565, EC 1.2.1.8). Catalysed by betaine-aldehyde dehydrogenase: 126793128; aldehyde dehydrogenase family 7 member A1: 126804059.
  Betaine aldehyde => Betaine. Betaine aldehyde + NADP+ + H2O <=> Betaine + NADPH + 2 H+ (R02566, EC 1.2.1.8). Catalysed by betaine-aldehyde dehydrogenase: 126793128; aldehyde dehydrogenase family 7 member A1: 126804059.
  S-Adenosyl-L-homocysteine => L-Homocysteine. S-Adenosyl-L-homocysteine + H2O <=> Adenosine + L-Homocysteine (R00192, EC 3.13.2.1). Catalysed by adenosylhomocysteinase: 126790260.
  Tetrahydrofolate <=> 5,10-Methylenetetrahydrofolate. [Protein]-S8-aminomethyldihydrolipoyllysine + Tetrahydrofolate <=> Dihydrolipoylprotein + 5,10-Methylenetetrahydrofolate + Ammonia (R04125, EC 2.1.2.10). Catalysed by glycine cleavage system T protein (aminomethyltransferase): 126786676.
  5,10-Methylenetetrahydrofolate <=> Dihydrofolate. dUMP + 5,10-Methylenetetrahydrofolate <=> Dihydrofolate + dTMP (R02101, EC 2.1.1.45). Catalysed by dihydrofolate reductase / thymidylate synthase: 126782357.
  Dihydrofolate <=> Tetrahydrofolate. Tetrahydrofolate + NAD+ <=> Dihydrofolate + NADH + H+ (R00936, EC 1.5.1.3). Catalysed by dihydrofolate reductase / thymidylate synthase: 126782357.
  Dihydrofolate <=> Tetrahydrofolate. Tetrahydrofolate + NADP+ <=> Dihydrofolate + NADPH + H+ (R00939, EC 1.5.1.3). Catalysed by dihydrofolate reductase / thymidylate synthase: 126782357.
  5,10-Methylenetetrahydrofolate => 5-Methyltetrahydrofolate. 5-Methyltetrahydrofolate + NAD+ <=> 5,10-Methylenetetrahydrofolate + NADH + H+ (R07168, EC 1.5.1.54). Catalysed by methylenetetrahydrofolate reductase (NADH): 126785730.
  5,10-Methenyltetrahydrofolate => Folinic acid. Folinic acid <=> 5,10-Methenyltetrahydrofolate + H2O (R02300, EC 2.1.2.10). Catalysed by glycine cleavage system T protein (aminomethyltransferase): 126786676.
  5,10-Methenyltetrahydrofolate => Tetrahydrofolate. 5'-Phosphoribosylglycinamide + 5,10-Methenyltetrahydrofolate + H2O <=> 5'-Phosphoribosyl-N-formylglycinamide + Tetrahydrofolate (R04326, EC 2.1.2.2). Catalysed by phosphoribosylglycinamide formyltransferase: 126793231.
  10-Formyltetrahydrofolate => Tetrahydrofolate. 10-Formyltetrahydrofolate + H2O <=> Formate + Tetrahydrofolate (R00944, EC 3.5.1.10). Catalysed by formyltetrahydrofolate deformylase: 126793672.
  10-Formyltetrahydrofolate <=> Tetrahydrofolate. 10-Formyltetrahydrofolate + 5'-Phosphoribosylglycinamide <=> Tetrahydrofolate + 5'-Phosphoribosyl-N-formylglycinamide (R04325, EC 2.1.2.2). Catalysed by phosphoribosylglycinamide formyltransferase: 126793231.
  10-Formyltetrahydrofolate <=> Tetrahydrofolate. 10-Formyltetrahydrofolate + 1-(5'-Phosphoribosyl)-5-amino-4-imidazolecarboxamide <=> Tetrahydrofolate + 1-(5'-Phosphoribosyl)-5-formamido-4-imidazolecarboxamide (R04560, EC 2.1.2.3). Catalysed by phosphoribosylaminoimidazolecarboxamide formyltransferase / IMP cyclohydrolase: 126803235.
  Folate => Tetrahydrofolate. Tetrahydrofolate + 2 NAD+ <=> Folate + 2 NADH + 2 H+ (R00937, EC 1.5.1.3). Catalysed by dihydrofolate reductase / thymidylate synthase: 126782357.
  Folate => Tetrahydrofolate. Tetrahydrofolate + 2 NADP+ <=> Folate + 2 NADPH + 2 H+ (R00940, EC 1.5.1.3). Catalysed by dihydrofolate reductase / thymidylate synthase: 126782357.
  Folate <=> Dihydrofolate. Dihydrofolate + NAD+ <=> Folate + NADH + H+ (R02235, EC 1.5.1.3). Catalysed by dihydrofolate reductase / thymidylate synthase: 126782357.
  Folate <=> Dihydrofolate. Dihydrofolate + NADP+ <=> Folate + NADPH + H+ (R02236, EC 1.5.1.3). Catalysed by dihydrofolate reductase / thymidylate synthase: 126782357.

[Other genes on the map]
  126785378: glycine cleavage system P protein (glycine dehydrogenase) [K00281; EC 1.4.4.2]

[Modules complete in this genome]
  Tetrahydrofolate biosynthesis, GTP => THF (M00126)
